A KEGG organism pathway
Organism: Sphingopyxis fribergensis (Prokaryotes > Bacteria > Alphaproteobacteria > Sphingopyxis)
The steps and any description are KEGG's general ones. This genome's genes are matched to them by orthology.

Reactions
UDP-N-acetyl-alpha-D-glucosamine => UDP-N-acetyl-3-(1-carboxyvinyl)-D-glucosamine. Phosphoenolpyruvate + UDP-N-acetyl-alpha-D-glucosamine <=> UDP-N-acetyl-3-(1-carboxyvinyl)-D-glucosamine + Orthophosphate (R00660, EC 2.5.1.7). Catalysed by UDP-N-acetylglucosamine 1-carboxyvinyltransferase: murA (SKP52_04640).
UDP-N-acetyl-3-(1-carboxyvinyl)-D-glucosamine => UDP-N-acetylmuramate. UDP-N-acetylmuramate + NAD+ <=> UDP-N-acetyl-3-(1-carboxyvinyl)-D-glucosamine + NADH + H+ (R03191, EC 1.3.1.98). Catalysed by UDP-N-acetylmuramate dehydrogenase: murB (SKP52_14795).
UDP-N-acetylmuramate => UDP-N-acetylmuramoyl-L-alanine. ATP + UDP-N-acetylmuramate + L-Alanine <=> ADP + Orthophosphate + UDP-N-acetylmuramoyl-L-alanine (R03193, EC 6.3.2.8). Catalysed by UDP-N-acetylmuramate--alanine ligase: murC (SKP52_14800), SKP52_14895.
UDP-N-acetylmuramoyl-L-alanine => UDP-N-acetylmuramoyl-L-alanyl-D-glutamate. ATP + UDP-N-acetylmuramoyl-L-alanine + D-Glutamate <=> ADP + Orthophosphate + UDP-N-acetylmuramoyl-L-alanyl-D-glutamate (R02783, EC 6.3.2.9). Catalysed by UDP-N-acetylmuramoylalanine--D-glutamate ligase: murD (SKP52_14815).
UDP-N-acetylmuramoyl-L-alanyl-gamma-D-glutamyl-L-lysine + D-Alanyl-D-alanine => UDPMurNAc(oyl-L-Ala-D-gamma-Glu-L-Lys-D-Ala-D-Ala). ATP + UDP-N-acetylmuramoyl-L-alanyl-gamma-D-glutamyl-L-lysine + D-Alanyl-D-alanine <=> ADP + Orthophosphate + UDPMurNAc(oyl-L-Ala-D-gamma-Glu-L-Lys-D-Ala-D-Ala) (R04573, EC 6.3.2.10). Catalysed by UDP-N-acetylmuramoyl-tripeptide--D-alanyl-D-alanine ligase: SKP52_14825.
UDPMurNAc(oyl-L-Ala-D-gamma-Glu-L-Lys-D-Ala-D-Ala) + di-trans,poly-cis-Undecaprenyl phosphate => MurAc(oyl-L-Ala-D-gamma-Glu-L-Lys-D-Ala-D-Ala)-diphospho-undecaprenol. UDPMurNAc(oyl-L-Ala-D-gamma-Glu-L-Lys-D-Ala-D-Ala) + di-trans,poly-cis-Undecaprenyl phosphate <=> UMP + MurAc(oyl-L-Ala-D-gamma-Glu-L-Lys-D-Ala-D-Ala)-diphospho-undecaprenol (R05629, EC 2.7.8.13). Catalysed by phospho-N-acetylmuramoyl-pentapeptide-transferase: mraY (SKP52_14820).
MurAc(oyl-L-Ala-D-gamma-Glu-L-Lys-D-Ala-D-Ala)-diphospho-undecaprenol => Undecaprenyl-diphospho-N-acetylmuramoyl-(N-acetylglucosamine)-L-alanyl-gamma-D-glutamyl-L-lysyl-D-alanyl-D-alanine. MurAc(oyl-L-Ala-D-gamma-Glu-L-Lys-D-Ala-D-Ala)-diphospho-undecaprenol + UDP-N-acetyl-alpha-D-glucosamine <=> Undecaprenyl-diphospho-N-acetylmuramoyl-(N-acetylglucosamine)-L-alanyl-gamma-D-glutamyl-L-lysyl-D-alanyl-D-alanine + UDP (R05662, EC 2.4.1.227). Catalysed by UDP-N-acetylglucosamine--N-acetylmuramyl-(pentapeptide) pyrophosphoryl-undecaprenol N-acetylglucosamine transferase: murG (SKP52_14805).
UDP-N-acetylmuramoyl-L-alanyl-D-glutamate => UDP-N-acetylmuramoyl-L-alanyl-gamma-D-glutamyl-meso-2,6-diaminopimelate. ATP + UDP-N-acetylmuramoyl-L-alanyl-D-glutamate + meso-2,6-Diaminoheptanedioate <=> ADP + Orthophosphate + UDP-N-acetylmuramoyl-L-alanyl-gamma-D-glutamyl-meso-2,6-diaminopimelate (R02788, EC 6.3.2.13). Catalysed by UDP-N-acetylmuramoyl-L-alanyl-D-glutamate--2,6-diaminopimelate ligase: murE (SKP52_14830).
UDP-N-acetylmuramoyl-L-alanyl-gamma-D-glutamyl-meso-2,6-diaminopimelate + D-Alanyl-D-alanine => UDP-N-acetylmuramoyl-L-alanyl-D-glutamyl-6-carboxy-L-lysyl-D-alanyl-D-alanine. ATP + UDP-N-acetylmuramoyl-L-alanyl-gamma-D-glutamyl-meso-2,6-diaminopimelate + D-Alanyl-D-alanine <=> ADP + Orthophosphate + UDP-N-acetylmuramoyl-L-alanyl-D-glutamyl-6-carboxy-L-lysyl-D-alanyl-D-alanine (R04617, EC 6.3.2.10). Catalysed by UDP-N-acetylmuramoyl-tripeptide--D-alanyl-D-alanine ligase: SKP52_14825.
UDP-N-acetylmuramoyl-L-alanyl-D-glutamyl-6-carboxy-L-lysyl-D-alanyl-D-alanine + di-trans,poly-cis-Undecaprenyl phosphate => Undecaprenyl-diphospho-N-acetylmuramoyl-L-alanyl-D-glutamyl-meso-2,6-diaminopimeloyl-D-alanyl-D-alanine. UDP-N-acetylmuramoyl-L-alanyl-D-glutamyl-6-carboxy-L-lysyl-D-alanyl-D-alanine + di-trans,poly-cis-Undecaprenyl phosphate <=> UMP + Undecaprenyl-diphospho-N-acetylmuramoyl-L-alanyl-D-glutamyl-meso-2,6-diaminopimeloyl-D-alanyl-D-alanine (R05630, EC 2.7.8.13). Catalysed by phospho-N-acetylmuramoyl-pentapeptide-transferase: mraY.
Undecaprenyl-diphospho-N-acetylmuramoyl-L-alanyl-D-glutamyl-meso-2,6-diaminopimeloyl-D-alanyl-D-alanine => Undecaprenyl-diphospho-N-acetylmuramoyl-(N-acetylglucosamine)-L-alanyl-D-glutamyl-meso-2,6-diaminopimeloyl-D-alanyl-D-alanine. Undecaprenyl-diphospho-N-acetylmuramoyl-L-alanyl-D-glutamyl-meso-2,6-diaminopimeloyl-D-alanyl-D-alanine + UDP-N-acetyl-alpha-D-glucosamine <=> Undecaprenyl-diphospho-N-acetylmuramoyl-(N-acetylglucosamine)-L-alanyl-D-glutamyl-meso-2,6-diaminopimeloyl-D-alanyl-D-alanine + UDP (R05032, EC 2.4.1.227). Catalysed by UDP-N-acetylglucosamine--N-acetylmuramyl-(pentapeptide) pyrophosphoryl-undecaprenol N-acetylglucosamine transferase: murG.
UDP-N-acetyl-3-(1-carboxyvinyl)-D-glucosamine => UDP-N-acetylmuramate. UDP-N-acetylmuramate + NADP+ <=> UDP-N-acetyl-3-(1-carboxyvinyl)-D-glucosamine + NADPH + H+ (R03192, EC 1.3.1.98). Catalysed by UDP-N-acetylmuramate dehydrogenase: murB.
D-Alanine <=> D-Alanyl-D-alanine. ATP + 2 D-Alanine <=> ADP + Orthophosphate + D-Alanyl-D-alanine (R01150, EC 6.3.2.4). Catalysed by D-alanine-D-alanine ligase: ddl (SKP52_14790), SKP52_06865.
trans,trans-Farnesyl diphosphate => di-trans,poly-cis-Undecaprenyl diphosphate. trans,trans-Farnesyl diphosphate + 8 Isopentenyl diphosphate <=> di-trans,poly-cis-Undecaprenyl diphosphate + 8 Diphosphate (R06447, EC 2.5.1.31). Catalysed by undecaprenyl diphosphate synthase: uppS (SKP52_15325).
di-trans,poly-cis-Undecaprenyl diphosphate => di-trans,poly-cis-Undecaprenyl phosphate. di-trans,poly-cis-Undecaprenyl diphosphate + H2O <=> di-trans,poly-cis-Undecaprenyl phosphate + Orthophosphate (R05627, EC 3.6.1.27). Catalysed by undecaprenyl-diphosphatase: uppP (SKP52_14325).

Other genes on the map
mtgA (SKP52_12555): Monofunctional biosynthetic peptidoglycan transglycosylase [K03814; EC 2.4.99.28]
SKP52_23640: glycosyl transferase family protein [K05366; EC 2.4.99.28, 3.4.16.4]
SKP52_21305: penicillin-binding protein 1A [K05366; EC 2.4.99.28, 3.4.16.4]
SKP52_06360: penicillin-binding protein 1A [K05366; EC 2.4.99.28, 3.4.16.4]
SKP52_19235: penicillin-binding protein 1C [K05367; EC 2.4.99.28]
SKP52_10865: peptidoglycan glycosyltransferase [K05515; EC 3.4.16.4]
SKP52_14835: peptidoglycan glycosyltransferase [K03587; EC 3.4.16.4]
SKP52_08750: serine-type D-Ala-D-Ala carboxypeptidase [K07258; EC 3.4.16.4]
SKP52_03940: penicillin-binding protein (D-alanyl-D-alanine carboxypeptidase) [K07259; EC 3.4.16.4, 3.4.21.-]

Name of this pathway: Peptidoglycan biosynthesis - Sphingopyxis fribergensis
KEGG pathway sphk00550
Class: Metabolism > Glycan biosynthesis and metabolism

Peptidoglycan is a macromolecule made of long aminosugar strands cross-linked by short peptides. It forms the cell wall in bacteria surrounding the cytoplasmic membrane. The glycan strands are typically comprised of repeating N-acetylglucosamine (GlcNAc) and N-acetylmuramic acid (MurNAc) disaccharides. Each MurNAc is linked to a peptide of three to five amino acid residues. Disaccharide subunits are first assembled on the cytoplasmic side of the bacterial membrane on a polyisoprenoid anchor (lipid I and II). Polymerization of disaccharide subunits by transglycosylases and cross-linking of glycan strands by transpeptidases occur on the other side of the membrane. Bacterial cell wall biosynthesis inhibitors form a major class of antibiotics.
